Tetrahydrofolate interconversion in Brumicola pallidula DSM 14239 = ACAM 615

Class: One-carbon metabolism. Proteins placed by automatic annotation (unreviewed entries).

Member: glycine hydroxymethyltransferase (EC 2.1.2.1). Genes: glyA (GPAL_1962, K6ZIW5)
  (6R)-5,10-methylene-5,6,7,8-tetrahydrofolate + glycine + H2O = (6S)-5,6,7,8-tetrahydrofolate + L-serine [RHEA:15481]
Member: methylenetetrahydrofolate reductase (NADH) (EC 1.5.1.54); methylenetetrahydrofolate reductase [NAD(P)H] (EC 1.5.1.20). Genes: metF (GPAL_3116, K6ZHZ2)
  (6S)-5-methyl-5,6,7,8-tetrahydrofolate + NAD(+) = (6R)-5,10-methylene-5,6,7,8-tetrahydrofolate + NADH + H(+) [RHEA:19821]
Member: methenyltetrahydrofolate cyclohydrolase (EC 3.5.4.9); methylenetetrahydrofolate dehydrogenase (NADP(+)) (EC 1.5.1.5). Genes: folD (GPAL_1210, K6ZGN5)
  (6R)-5,10-methenyltetrahydrofolate + H2O = (6R)-10-formyltetrahydrofolate + H(+) [RHEA:23700]
  (6R)-5,10-methylene-5,6,7,8-tetrahydrofolate + NADP(+) = (6R)-5,10-methenyltetrahydrofolate + NADPH [RHEA:22812]
